# Lipid metabolism > lipid degradation > sphingolipid degradation

Organism: Avicennia marina
Source: MapMan bin assignment (PLAZA 5.0)

Lipid metabolism > lipid degradation > sphingolipid degradation > glucosylceramidase (GCD) (4):
MSTRG.20330, MSTRG.21956, MSTRG.22472, MSTRG.24625

Lipid metabolism > lipid degradation > sphingolipid degradation > ceramidase activities (6):
- MSTRG.12660
- MSTRG.13252
- MSTRG.16242
- MSTRG.17822
- MSTRG.21974
- MSTRG.9808

Lipid metabolism > lipid degradation > sphingolipid degradation > sphingosine kinase (1):
- MSTRG.15928

Identifier: 5.7.5
Parent bin: Lipid metabolism > lipid degradation
Child terms with annotated genes: Lipid metabolism > lipid degradation > sphingolipid degradation > glucosylceramidase (GCD) (4); Lipid metabolism > lipid degradation > sphingolipid degradation > ceramidase activities (6); Lipid metabolism > lipid degradation > sphingolipid degradation > sphingosine kinase (1)
